Organism: Dictyoglomus thermophilum H-6-12 ATCC 35947, genome GCF_000020965.1 (Other_Bacteria); 3 of 8 orthologous groups of one pathway present.

- UbiE, Ubiquinone/menaquinone biosynthesis C-methylase UbiE/MenG (COG2226): DICTH_RS00935 (WP_012547793.1, 212 aa), DICTH_RS04755 (WP_012548253.1, 252 aa)
- BioF, 7-keto-8-aminopelargonate synthetase (COG0156; EC 2.3.1.47): DICTH_RS02545 (WP_012548720.1, 396 aa)
  6-carboxyhexanoyl-[ACP] + L-alanine + H(+) = (8S)-8-amino-7-oxononanoate + holo-[ACP] + CO2
- BirA2, Biotin-protein ligase (COG0340; EC 6.3.4.15): DICTH_RS05270 (WP_041723232.1, 242 aa)
  biotin + L-lysyl-[protein] + ATP = N(6)-biotinyl-L-lysyl-[protein] + AMP + diphosphate + H(+)
Not found in this genome: CypX (COG2124), BioW (COG1424), BioA (COG0161), BioD (COG0132), BioB (COG0502)

Pathway or system: Biotin biosynthesis.
